Organism: Actinokineospora auranticolor. Proteins placed by automatic annotation (unreviewed entries).

Other members. Genes: CLV40_11530 (A0A2S6GJ20)

Pathway: mycobactin biosynthesis (siderophore biosynthesis) in Actinokineospora auranticolor.
